L-arginine biosynthesis in Thiopseudomonas alkaliphila

Class: Amino-acid biosynthesis. Proteins placed by automatic annotation (unreviewed entries).

Sub-pathway: N(2)-acetyl-L-ornithine from L-glutamate
Step 1 of 4: amino-acid N-acetyltransferase (EC 2.3.1.1). Genes: argA (AKN88_06950, A0A0K1XEV2)
  L-glutamate + acetyl-CoA = N-acetyl-L-glutamate + CoA + H(+) [RHEA:24292]
Step 1 of 4: amino-acid N-acetyltransferase (EC 2.3.1.1); glutamate N-acetyltransferase (EC 2.3.1.35). Genes: argJ (AKN88_09905, A0A0K1XFN8)
  L-glutamate + acetyl-CoA = N-acetyl-L-glutamate + CoA + H(+) [RHEA:24292]
  N(2)-acetyl-L-ornithine + L-glutamate = N-acetyl-L-glutamate + L-ornithine [RHEA:15349]
Step 2 of 4: acetylglutamate kinase (EC 2.7.2.8). Genes: argB (AKN88_05215, A0A0K1XDR5)
  N-acetyl-L-glutamate + ATP = N-acetyl-L-glutamyl 5-phosphate + ADP [RHEA:14629]
Step 3 of 4: N-acetyl-gamma-glutamyl-phosphate reductase (EC 1.2.1.38). Genes: argC (AKN88_07460, A0A0K1XEL0)
  N-acetyl-L-glutamate 5-semialdehyde + phosphate + NADP(+) = N-acetyl-L-glutamyl 5-phosphate + NADPH + H(+) [RHEA:21588]
Step 4 of 4: acetylornithine transaminase (EC 2.6.1.11). Genes: argD (AKN88_02355, A0A0K1XCI4)
  N(2)-acetyl-L-ornithine + 2-oxoglutarate = N-acetyl-L-glutamate 5-semialdehyde + L-glutamate [RHEA:18049]

Sub-pathway: carbamoyl phosphate from bicarbonate
Step 1 of 1: carbamoyl-phosphate synthase (glutamine-hydrolyzing) (EC 6.3.5.5). Genes: carA (AKN88_09050, A0A0K1XFW8)
  hydrogencarbonate + L-glutamine + 2 ATP + H2O = carbamoyl phosphate + L-glutamate + 2 ADP + phosphate + 2 H(+) [RHEA:18633]
  L-glutamine + H2O = L-glutamate + NH4(+) [RHEA:15889]
Step 1 of 1: carbamoyl-phosphate synthase (glutamine-hydrolyzing) (EC 6.3.5.5); carbamoyl-phosphate synthase (ammonia) (EC 6.3.4.16). Genes: carB (AKN88_09060, A0A0K1XFB4)
  hydrogencarbonate + L-glutamine + 2 ATP + H2O = carbamoyl phosphate + L-glutamate + 2 ADP + phosphate + 2 H(+) [RHEA:18633]
  hydrogencarbonate + NH4(+) + 2 ATP = carbamoyl phosphate + 2 ADP + phosphate + 2 H(+) [RHEA:18029]

Sub-pathway: L-arginine from L-ornithine and carbamoyl phosphate
Step 2 of 3: argininosuccinate synthase (EC 6.3.4.5). Genes: argG (AKN88_00320, A0A0K1XB20)
  L-citrulline + L-aspartate + ATP = 2-(N(omega)-L-arginino)succinate + AMP + diphosphate + H(+) [RHEA:10932]
Step 3 of 3: argininosuccinate lyase (EC 4.3.2.1). Genes: argH (AKN88_10465, A0A0K1XG36)
  2-(N(omega)-L-arginino)succinate = fumarate + L-arginine [RHEA:24020]
